DTTP biosynthesis in Planktotalea frisia

Class: Pyrimidine metabolism. Proteins placed by automatic annotation (unreviewed entries).

Member: thymidylate synthase (EC 2.1.1.45). Genes: thyA (PFRI_30930, A0A1L9NTP2)
  dUMP + (6R)-5,10-methylene-5,6,7,8-tetrahydrofolate = 7,8-dihydrofolate + dTMP [RHEA:12104]
